# O-Antigen nucleotide sugar biosynthesis - Thermus aquaticus
KEGG pathway taq00541
Organism: Thermus aquaticus (Prokaryotes > Bacteria > Deinococcota > Thermus)
Projected from a reference pathway through KEGG orthologs, so not all of it need apply to this organism.
Class: Metabolism > Glycan biosynthesis and metabolism

GDP-L-Fuc biosynthesis, GDP-Man => GDP-L-Fuc (module M01016, complete in this genome)
1) GDP-mannose => GDP-4-dehydro-6-deoxy-D-mannose. GDP-mannose <=> GDP-4-dehydro-6-deoxy-D-mannose + H2O (R00888, EC 4.2.1.47). Catalysed by GDPmannose 4,6-dehydratase: TO73_0779.
2) GDP-4-dehydro-6-deoxy-D-mannose => GDP-L-fucose. GDP-L-fucose + NADP+ <=> GDP-4-dehydro-6-deoxy-D-mannose + NADPH + H+ (R05692, EC 1.1.1.271). Catalysed by GDP-L-fucose synthase: TO73_0780.

Further reactions
  UDP-glucose => UDP-glucuronate. UDP-glucose + H2O + 2 NAD+ <=> UDP-glucuronate + 2 NADH + 2 H+ (R00286, EC 1.1.1.22). Catalysed by UDPglucose 6-dehydrogenase: TO73_0773.
  D-Glucose 1-phosphate => dTDP-glucose. dTTP + D-Glucose 1-phosphate <=> Diphosphate + dTDP-glucose (R02328, EC 2.7.7.24). Catalysed by glucose-1-phosphate thymidylyltransferase: TO73_0144.
  UDP-N-acetyl-alpha-D-glucosamine <=> UDP-N-acetyl-D-mannosamine (R00420, EC 5.1.3.14). Catalysed by UDP-N-acetylglucosamine 2-epimerase (non-hydrolysing): TO73_0619.
  D-Mannose 1-phosphate <=> GDP-mannose. GTP + D-Mannose 1-phosphate <=> Diphosphate + GDP-mannose (R00885, EC 2.7.7.13). Catalysed by mannose-1-phosphate guanylyltransferase: TO73_0264, TO73_0784.
  N-Acetyl-alpha-D-glucosamine 1-phosphate => UDP-N-acetyl-alpha-D-glucosamine. UTP + N-Acetyl-alpha-D-glucosamine 1-phosphate <=> Diphosphate + UDP-N-acetyl-alpha-D-glucosamine (R00416, EC 2.7.7.23). Catalysed by bifunctional UDP-N-acetylglucosamine pyrophosphorylase / glucosamine-1-phosphate N-acetyltransferase: TO73_2056.

Modules complete in this genome
  GDP-L-Fuc biosynthesis, GDP-Man => GDP-L-Fuc (M01016)
